N(7)-methylguanine-tRNA biosynthesis in Clostridium fermenticellae

Class: tRNA modification. Proteins placed by automatic annotation (unreviewed entries).

Member: tRNA (guanine(46)-N(7))-methyltransferase (EC 2.1.1.33). Genes: trmB (D4Z93_04915, A0A386H2X3)
  guanosine(46) in tRNA + S-adenosyl-L-methionine = N(7)-methylguanosine(46) in tRNA + S-adenosyl-L-homocysteine [RHEA:42708]
